Tetrahydrofolate interconversion in Nocardia mangyaensis

Class: One-carbon metabolism. Proteins placed by automatic annotation (unreviewed entries).

Member: glycine hydroxymethyltransferase (EC 2.1.2.1). Genes: glyA (BOX37_25840, A0A1J0VXH5)
  (6R)-5,10-methylene-5,6,7,8-tetrahydrofolate + glycine + H2O = (6S)-5,6,7,8-tetrahydrofolate + L-serine [RHEA:15481]
Member: methylenetetrahydrofolate reductase (NADH) (EC 1.5.1.54); methylenetetrahydrofolate reductase [NAD(P)H] (EC 1.5.1.20). Genes: BOX37_05600 (A0A1J0VND9), BOX37_08985 (A0A1J0VPV5)
  (6S)-5-methyl-5,6,7,8-tetrahydrofolate + NAD(+) = (6R)-5,10-methylene-5,6,7,8-tetrahydrofolate + NADH + H(+) [RHEA:19821]
Member: methylenetetrahydrofolate dehydrogenase (NADP(+)) (EC 1.5.1.5); methenyltetrahydrofolate cyclohydrolase (EC 3.5.4.9). Genes: folD (BOX37_11185, A0A1J0VQW4)
  (6R)-5,10-methylene-5,6,7,8-tetrahydrofolate + NADP(+) = (6R)-5,10-methenyltetrahydrofolate + NADPH [RHEA:22812]
  (6R)-5,10-methenyltetrahydrofolate + H2O = (6R)-10-formyltetrahydrofolate + H(+) [RHEA:23700]
